Organism: Marinicella litoralis. Proteins placed by automatic annotation (unreviewed entries).

Sub-pathway: GMP from XMP (L-Gln route)
Step 1 of 1: GMP synthase (glutamine-hydrolyzing) (EC 6.3.5.2). Genes: guaA (C8D91_2296, A0A4R6XJ61)
  XMP + L-glutamine + ATP + H2O = GMP + L-glutamate + AMP + diphosphate + 2 H(+) [RHEA:11680]

Pathway: GMP biosynthesis (purine metabolism) in Marinicella litoralis.
